EMBL GEMs Prevotellamassilia timonensis Marseille P2831: Reactions with no subsystem
Organism: Prevotellamassilia timonensis Marseille P2831
11 reactions and 5 genes.

1. 3 hydroxyacyl CoA dehydrogenase  acetoacetyl CoA
   Acetoacetyl-CoA + H+ + NADH <=> NAD+ + S 3 Hydroxybutyryl CoA  (cytosol)

2. 3 hydroxyacyl CoA dehydratase  3 hydroxybutanoyl CoA
   S 3 Hydroxybutyryl CoA <=> Crotonoyl-CoA + H2O  (cytosol)

3. Phosphoglucosamine mutase, EC 5.4.2.10
   D-Glucosamine 6-phosphate => D-Glucosamine 1-phosphate  (cytosol)

4. Phosphoglycerate kinase
   3-Phospho-D-glyceroyl phosphate + ADP <=> 3-Phospho-D-glycerate + ATP  (cytosol)
   Genes: BQ5453_RS10230 [WP_022101113_1]

5. Phosphoglycerate mutase, EC 5.4.2.12
   3-Phospho-D-glycerate <=> D-Glycerate 2-phosphate  (cytosol)
   Genes: gpmI [WP_071122232_1]

6. SCYSSL
   2 Reduced glutathione + S-Sulfo-L-cysteine <=> L-Cysteine + Oxidized glutathione + H+ + Sulfite  (cytosol)

7. Biomass reaction
   0.000215957 10-Formyltetrahydrofolate + 0.497466 L-Alanine + 0.000215957 S-Adenosyl-L-methionine + 0.286451 L-Arginine + 0.233442 L-Asparagine + 0.233442 L-Aspartate + 52.4155 ATP + 0.00504062 Calcium + 0.00504062 Chloride + 0.000557809 CoA + 9.68419e-05 Co2+ + 0.129292 CTP + 0.000686609 Cu2+ + 0.0886878 L-Cysteine + 0.0253397 DATP + 0.0261638 DCTP + 0.0261638 DGTP + 0.0253397 DTTP + 0.000215957 FAD + 0.00650293 Fe2+ + 0.00756142 Fe3+ + 0.254849 L-Glutamine + 0.254849 L-Glutamate + 0.59329 Glycine + 0.208303 GTP + 47.0666 H2O + 0.0917461 L-Histidine + 0.281354 L-Isoleucine + 0.189029 Potassium + 0.436303 L-Leucine + 0.332324 L-Lysine + 0.148832 L-Methionine + 0.00840103 Magnesium + 0.000215957 5,10-Methylenetetrahydrofolate + 0.000669178 Mn2+ + 9.68419e-05 Menaquinol 8 + 0.00177318 NAD+ + 0.000432883 NADP+ + 0.179414 L-Phenylalanine + 0.214074 L-Proline + 0.000215957 Pyridoxal 5'-phosphate + 0.000215957 Riboflavin + 0.208977 L-Serine + 0.004201 Sulfate + 0.000215957 5,6,7,8-Tetrahydrofolate + 0.000215957 Thiamine diphosphate + 0.245675 L-Threonine + 0.0550478 L-Tryptophan + 0.133541 L-Tyrosine + 0.0968419 Undecaprenyl-diphospho-N-acetylmuramoyl-(N-acetylglucosamine)-L-ala-D-glu-meso-2,6-diaminopimeloyl-D-ala-D-ala + 0.139553 UTP + 0.409798 L-Valine + 0.000330231 Zinc => 52.2462 ADP + 52.2462 H+ + 52.242 Phosphate + 0.749462 Diphosphate  (cytosol)

8. Cysteine transaminase irreversible, EC 2.6.1.3
   L-Glutamate + Mercaptopyruvate => 2-Oxoglutarate + L-Cysteine  (cytosol)

9. LL-diaminopimelate aminotransferase, EC 2.6.1.83
   LL-2,6-Diaminoheptanedioate + 2-Oxoglutarate => L-Glutamate + H+ + H2O + 2,3,4,5-Tetrahydrodipicolinate  (cytosol)
   Genes: BQ5453_RS09910 [WP_071123098_1]

10. Ferredoxin : nadp reductase
   H+ + NADH + 2 NADP+ + Ferredoxin (reduced form 4:2) => NAD+ + 2 NADPH + Ferredoxin (oxidized form 4:2)  (cytosol)
   Genes: BQ5453_RS02345 [WP_071121979_1]

11. Pyruvate synthase
   CoA + Pyruvate + Ferredoxin (oxidized form 4:2) <=> Acetyl-CoA + CO2 + H+ + Ferredoxin (reduced form 4:2)  (cytosol)
   Genes: WP_071121866.1

Genes: BQ5453_RS09910, BQ5453_RS02345, BQ5453_RS10230, gpmI, WP_071121866.1